# Pentose phosphate pathway - Halobacillus litoralis
KEGG pathway hli00030
Organism: Halobacillus litoralis (Prokaryotes > Bacteria > Bacilli > Halobacillus)
Projected from a reference pathway through KEGG orthologs, so not all of it need apply to this organism.
Class: Metabolism > Carbohydrate metabolism

## Pentose phosphate pathway, non-oxidative phase, fructose-6P => ribose-5P (module M00007, complete in this genome)
1. D-Fructose 6-phosphate + D-Glyceraldehyde 3-phosphate <=> D-Erythrose 4-phosphate + D-Xylulose 5-phosphate (R01067, EC 2.2.1.1). Catalysed by transketolase: tkt (HLI_01195).
2. D-Erythrose 4-phosphate + D-Fructose 6-phosphate <=> Sedoheptulose 7-phosphate + D-Glyceraldehyde 3-phosphate. Sedoheptulose 7-phosphate + D-Glyceraldehyde 3-phosphate <=> D-Erythrose 4-phosphate + D-Fructose 6-phosphate (R08575, EC 2.2.1.2). Catalysed by transaldolase: fsa (HLI_14340).
3. Sedoheptulose 7-phosphate + D-Glyceraldehyde 3-phosphate <=> D-Ribose 5-phosphate + D-Xylulose 5-phosphate (R01641, EC 2.2.1.1). Catalysed by transketolase: tkt.
4. D-Xylulose 5-phosphate <=> D-Ribulose 5-phosphate. D-Ribulose 5-phosphate <=> D-Xylulose 5-phosphate (R01529, EC 5.1.3.1). Catalysed by ribulose-phosphate 3-epimerase: HLI_01970.
5. D-Ribulose 5-phosphate <=> D-Ribose 5-phosphate. D-Ribose 5-phosphate <=> D-Ribulose 5-phosphate (R01056, EC 5.3.1.6). Catalysed by ribose 5-phosphate isomerase A: HLI_04525, rpiA (HLI_13785); ribose 5-phosphate isomerase B: rpiB (HLI_14415).

## Formaldehyde assimilation, ribulose monophosphate pathway (module M00345, complete in this genome)
1. D-Ribulose 5-phosphate + Formaldehyde <=> D-arabino-Hex-3-ulose 6-phosphate (R05338, EC 4.1.2.43). Catalysed by 3-hexulose-6-phosphate synthase: HLI_12660.
2. D-arabino-Hex-3-ulose 6-phosphate <=> D-Fructose 6-phosphate (R05339, EC 5.3.1.27). Catalysed by 6-phospho-3-hexuloisomerase: hxlB (HLI_12625), hxlB (HLI_12665).
3. D-Fructose 6-phosphate => D-Fructose 1,6-bisphosphate. ATP + D-Fructose 6-phosphate <=> ADP + D-Fructose 1,6-bisphosphate (R00756, EC 2.7.1.11). Catalysed by 6-phosphofructokinase 1: HLI_08390, pfkA (HLI_17950).
4. D-Fructose 1,6-bisphosphate <=> D-Glyceraldehyde 3-phosphate. D-Fructose 1,6-bisphosphate <=> Glycerone phosphate + D-Glyceraldehyde 3-phosphate (R01068, EC 4.1.2.13). Catalysed by fructose-bisphosphate aldolase, class I: HLI_03495; fructose-bisphosphate aldolase, class II: fba (HLI_14335).

## Pentose phosphate pathway (Pentose phosphate cycle) (module M00004, partly present)
1. beta-D-Glucose 6-phosphate => D-Glucono-1,5-lactone 6-phosphate. Reaction R02736 or R10907. No gene is listed for this step.
2. D-Glucono-1,5-lactone 6-phosphate => 6-Phospho-D-gluconate. Reaction R02035. No gene is listed for this step.
3. 6-Phospho-D-gluconate => D-Ribulose 5-phosphate. 6-Phospho-D-gluconate + NADP+ <=> D-Ribulose 5-phosphate + CO2 + NADPH + H+ (R01528, EC 1.1.1.44). Catalysed by 6-phosphogluconate dehydrogenase: HLI_04515, gnd (HLI_14820). Alternatively: 6-Phospho-D-gluconate + NAD+ <=> D-Ribulose 5-phosphate + CO2 + NADH + H+ (R10221, EC 1.1.1.343). Catalysed by 6-phosphogluconate dehydrogenase: HLI_04515, gnd.
4. D-Ribulose 5-phosphate <=> D-Xylulose 5-phosphate. Reaction R01529 (HLI_01970), as in step 4 of module M00007.
5. From the product of step 3: D-Ribulose 5-phosphate <=> D-Ribose 5-phosphate. Reaction R01056 (HLI_04525, rpiA, rpiB), as in step 5 of module M00007.
6. D-Ribose 5-phosphate + D-Xylulose 5-phosphate <=> Sedoheptulose 7-phosphate + D-Glyceraldehyde 3-phosphate. Reaction R01641 (tkt), as in step 3 of module M00007.
7. Sedoheptulose 7-phosphate + D-Glyceraldehyde 3-phosphate <=> D-Erythrose 4-phosphate + D-Fructose 6-phosphate. Reaction R08575 (fsa), as in step 2 of module M00007.
8. D-Erythrose 4-phosphate + D-Xylulose 5-phosphate <=> D-Fructose 6-phosphate + D-Glyceraldehyde 3-phosphate. Reaction R01067 (tkt), as in step 1 of module M00007.
9. D-Fructose 6-phosphate <=> alpha-D-Glucose 6-phosphate. alpha-D-Glucose 6-phosphate <=> D-Fructose 6-phosphate (R13199, EC 5.3.1.9). Catalysed by glucose-6-phosphate isomerase: HLI_17430.
10. alpha-D-Glucose 6-phosphate <=> beta-D-Glucose 6-phosphate (R02739, EC 5.3.1.9). Catalysed by glucose-6-phosphate isomerase: HLI_17430.

## Further reactions
* 2-Dehydro-3-deoxy-6-phospho-D-gluconate <=> D-Glyceraldehyde 3-phosphate + Pyruvate (R05605, EC 4.1.2.14). Catalysed by 2-dehydro-3-deoxyphosphogluconate aldolase / (4S)-4-hydroxy-2-oxoglutarate aldolase: HLI_08055, HLI_12615, HLI_14845.
* D-Ribose 5-phosphate <=> 5-Phospho-alpha-D-ribose 1-diphosphate. ATP + D-Ribose 5-phosphate <=> AMP + 5-Phospho-alpha-D-ribose 1-diphosphate (R01049, EC 2.7.6.1). Catalysed by ribose-phosphate pyrophosphokinase: HLI_11275, HLI_19965.
* 2-Dehydro-3-deoxy-D-gluconate => 2-Dehydro-3-deoxy-6-phospho-D-gluconate. ATP + 2-Dehydro-3-deoxy-D-gluconate <=> ADP + 2-Dehydro-3-deoxy-6-phospho-D-gluconate (R01541, EC 2.7.1.45). Catalysed by 2-dehydro-3-deoxygluconokinase: HLI_04530, HLI_08050, HLI_12575, HLI_12655, HLI_14840.
* D-Glyceraldehyde 3-phosphate => 3-Phospho-D-glycerate. D-Glyceraldehyde 3-phosphate + NADP+ + H2O <=> 3-Phospho-D-glycerate + NADPH + H+ (R01058, EC 1.2.1.9). Catalysed by glyceraldehyde-3-phosphate dehydrogenase (NADP+): HLI_16465.
* D-Fructose 1,6-bisphosphate => D-Fructose 6-phosphate. D-Fructose 1,6-bisphosphate + H2O <=> D-Fructose 6-phosphate + Orthophosphate (R00762, EC 3.1.3.11). Catalysed by fructose-1,6-bisphosphatase II: glpX (HLI_17295); fructose-1,6-bisphosphatase III: HLI_02500.
* alpha-D-Glucose 6-phosphate <=> beta-D-Fructose 6-phosphate (R02740, EC 5.3.1.9). Catalysed by glucose-6-phosphate isomerase: HLI_17430.
* D-Gluconic acid => 6-Phospho-D-gluconate. ATP + D-Gluconic acid <=> ADP + 6-Phospho-D-gluconate (R01737, EC 2.7.1.12). Catalysed by gluconokinase: HLI_14810.
* D-Ribose <=> D-Ribose 5-phosphate. ATP + D-Ribose <=> ADP + D-Ribose 5-phosphate (R01051, EC 2.7.1.15). Catalysed by ribokinase: HLI_20750.
* alpha-D-Ribose 1-phosphate <=> D-Ribose 5-phosphate (R01057, EC 5.4.2.2, 5.4.2.7). Catalysed by phosphoglucomutase: HLI_14945; phosphopentomutase: deoB (HLI_00105).
* 2-Deoxy-D-ribose 1-phosphate <=> 2-Deoxy-D-ribose 5-phosphate (R02749, EC 5.4.2.7). Catalysed by phosphopentomutase: deoB.
* 2-Deoxy-D-ribose 5-phosphate <=> D-Glyceraldehyde 3-phosphate. 2-Deoxy-D-ribose 5-phosphate <=> D-Glyceraldehyde 3-phosphate + Acetaldehyde (R01066, EC 4.1.2.4). Catalysed by deoxyribose-phosphate aldolase: deoC (HLI_18960).
* Deoxyribose <=> 2-Deoxy-D-ribose 5-phosphate. 2-Deoxy-D-ribose 5-phosphate + ADP <=> Deoxyribose + ATP (R02750, EC 2.7.1.15). Catalysed by ribokinase: HLI_20750.

## Modules complete in this genome
* Formaldehyde assimilation, ribulose monophosphate pathway (M00345)
* PRPP biosynthesis, ribose-5P => PRPP (M00005)
* Pentose phosphate pathway, non-oxidative phase, fructose-6P => ribose-5P (M00007)
* Galacturonate degradation, bacteria, galacturonate => pyruvate + glyceraldehyde-3P (M00631)
* Pentose phosphate pathway, archaea, fructose-6P => ribose-5P (M00580)
